EMBL GEMs Legionella oakridgensis ATCC 33761 DSM 21215 ATCC 33761 DSM 21215 OR 10: Amino acids and related molecules
Organism: Legionella oakridgensis ATCC 33761 DSM 21215 ATCC 33761 DSM 21215 OR 10
8 reactions and 5 genes.
The model file names no subsystems; reactions are grouped by the subsystem or pathway that their identifiers have in BiGG, VMH, KEGG or MetaCyc, so a group may be only a fragment of its pathway.

1. Dihydroxy acid dehydratase  2 3 dihydroxy 3 methylpentanoate
   (R)-2,3-Dihydroxy-3-methylpentanoate → H2O + R 2 Oxo 3 methylpentanoate  (cytosol)

2. Isoleucine dehydrogenase, EC 1.4.1.20, 1.4.1.9
   H2O + L-Isoleucine + NAD+ ⇌ H+ + NADH + Ammonium + R 2 Oxo 3 methylpentanoate  (cytosol)
   Genes: WP_025385908.1

3. Histidinol phosphate transaminase, EC 2.6.1.9
   L-Glutamate + 3-(Imidazol-4-yl)-2-oxopropyl phosphate → 2-Oxoglutarate + H+ + L-Histidinol phosphate  (cytosol)
   Genes: WP_025385361.1

4. Phosphoribosyl AMP cyclohydrolase, EC 3.5.4.19
   H+ + H2O + 1-(5-Phosphoribosyl)-AMP → 1-(5-Phosphoribosyl)-5-[(5-phosphoribosylamino)methylideneamino]imidazole-4-carboxamide  (cytosol)
   Genes: WP_025385367.1

5. L methionine R oxide reductase  trdrd
   Reduced thioredoxin + L methionine R oxide → H2O + L-Methionine + Oxidized thioredoxin  (cytosol)
   Genes: WP_025386474.1

6. L methionine R oxide  H2O2
   Hydrogen peroxide + L-Methionine → H2O + L methionine R oxide  (cytosol)
   Genes: WP_025386474.1

7. L methionine S oxide reductase  H2O2
   Hydrogen peroxide + L-Methionine → H2O + L Methionine S oxide  (cytosol)
   Genes: WP_042238980.1

8. L methionine S oxide reductase  trdrd, EC 1.8.4.13, 1.8.4.14
   Reduced thioredoxin + L Methionine S oxide → H2O + L-Methionine + Oxidized thioredoxin  (cytosol)
   Genes: WP_042238980.1

Genes: WP_025385361.1, WP_025385908.1, WP_025386474.1, WP_042238980.1, WP_025385367.1